Pantothenate and CoA biosynthesis in unclassified Blautia (metagenomic species pangenome msp_1891)
Subsystem of Gut microbiome atlas model msp_1891, a genome-scale metabolic model of unclassified Blautia (metagenomic species pangenome msp_1891). It holds 10 reactions.
The model file names no subsystems; reactions are grouped by the subsystem or pathway that their identifiers have in BiGG, VMH, KEGG or MetaCyc, so a group may be only a fragment of its pathway.

reaction | equation | compartment | EC | gene rule | PMID
rxn00003: 2-Acetolactate pyruvate-lyase (carboxylating) | 2 Pyruvate + H+ -> CO2 + ALCTT | cytosol | 2.2.1.6, 4.1.3.18 | - | -
rxn02186: 2,3-Dihydroxy-3-methylbutanoate:NADP+ oxidoreductase (isomerizing) | NADPH + H+ + ALCTT -> NADP + 2,3-Dihydroxy-isovalerate | cytosol | 1.1.1.86 | - | -
rxn00898: 2,3-Dihydroxy-3-methylbutanoate hydro-lyase | 2,3-Dihydroxy-isovalerate -> H2O + 3-Methyl-2-oxobutanoate | cytosol | 4.2.1.9 | - | -
rxn02128: ATP:pantothenate 4'-phosphotransferase | ATP + Pantetheine -> ADP + Phosphopantetheine | cytosol | 2.7.1.33, 2.7.1.34 | - | -
rxn02175: ATP:pantetheine-4'-phosphate adenylyltransferase | ATP + Phosphopantetheine <-> PPi + Dephospho-CoA | cytosol | 2.7.7.3 | - | -
rxn00100: ATP:dephospho-CoA 3'-phosphotransferase | ATP + Dephospho-CoA -> ADP + CoA | cytosol | 2.7.1.24 | - | -
rxn03047: ATP:pantothenate 4'-phosphotransferase | ATP + N-Pantothenoylcysteine <-> ADP + (R)-4'-Phosphopantothenoyl-L-cysteine | cytosol | 2.7.1.33 | - | -
rxn02341: N-[(R)-4'-Phosphopantothenoyl]-L-cysteine carboxy-lyase | H+ + (R)-4'-Phosphopantothenoyl-L-cysteine -> CO2 + Phosphopantetheine | cytosol | 4.1.1.36 | - | -
rxn06023: CoA:apo-[acyl-carrier-protein] pantetheinephosphotransferase | CoA + apo-ACP -> Adenosine 3-5-bisphosphate + ACP | cytosol | 2.7.8.7 | - | -
rxn12510: ATP:pantothenate 4'-phosphotransferase | ATP + PAN -> ADP + 4-phosphopantothenate | cytosol | 2.7.1.33 | - | -